A KEGG organism pathway
Organism: Formosa sediminum (Prokaryotes > Bacteria > Bacteroidota > Formosa)
Genes are placed on KEGG's reference pathway by orthology. The organism may not use every step.

Reaction sequence 1
1) UMP <=> UDP. ATP + UMP <=> ADP + UDP (R00158, EC 2.7.4.22). Catalysed by uridylate kinase: FNB79_03000.
2) UDP <=> UTP. ATP + UDP <=> ADP + UTP (R00156, EC 2.7.4.6). Catalysed by nucleoside-diphosphate kinase: FNB79_15950.
3) UTP => CTP. ATP + UTP + Ammonia <=> ADP + Orthophosphate + CTP (R00571, EC 6.3.4.2). Catalysed by CTP synthase: FNB79_08920. Alternatively: ATP + UTP + L-Glutamine + H2O <=> ADP + Orthophosphate + CTP + L-Glutamate (R00573, EC 6.3.4.2). Catalysed by CTP synthase: FNB79_08920.
4) CTP <=> CDP. ATP + CDP <=> ADP + CTP (R00570, EC 2.7.4.6). Catalysed by nucleoside-diphosphate kinase: FNB79_15950.

Reaction sequence 2
1) ADP => dADP. dADP + Thioredoxin disulfide + H2O <=> Thioredoxin + ADP (R02017, EC 1.17.4.1). Catalysed by ribonucleoside-diphosphate reductase alpha chain: FNB79_00185, FNB79_04960; ribonucleoside-diphosphate reductase beta chain: FNB79_04955.
2) dADP => dATP. ATP + dADP <=> ADP + dATP (R01137, EC 2.7.4.6). Catalysed by nucleoside-diphosphate kinase: FNB79_15950.
3) New starting compound: GDP => dGDP. dGDP + Thioredoxin disulfide + H2O <=> GDP + Thioredoxin (R02019, EC 1.17.4.1). Catalysed by ribonucleoside-diphosphate reductase alpha chain: FNB79_00185, FNB79_04960; ribonucleoside-diphosphate reductase beta chain: FNB79_04955.
4) dGDP => dGTP. ATP + dGDP <=> ADP + dGTP (R01857, EC 2.7.4.6). Catalysed by nucleoside-diphosphate kinase: FNB79_15950.
5) New starting compound: CDP => dCDP. dCDP + Thioredoxin disulfide + H2O <=> Thioredoxin + CDP (R02024, EC 1.17.4.1). Catalysed by ribonucleoside-diphosphate reductase alpha chain: FNB79_00185, FNB79_04960; ribonucleoside-diphosphate reductase beta chain: FNB79_04955.
6) dCDP <=> dCTP. ATP + dCDP <=> ADP + dCTP (R02326, EC 2.7.4.6). Catalysed by nucleoside-diphosphate kinase: FNB79_15950.
7) New starting compound: UDP => dUDP. dUDP + Thioredoxin disulfide + H2O <=> Thioredoxin + UDP (R02018, EC 1.17.4.1). Catalysed by ribonucleoside-diphosphate reductase alpha chain: FNB79_00185, FNB79_04960; ribonucleoside-diphosphate reductase beta chain: FNB79_04955.
8) dUDP <=> dUTP. ATP + dUDP <=> ADP + dUTP (R02331, EC 2.7.4.6). Catalysed by nucleoside-diphosphate kinase: FNB79_15950.

Reaction sequence 3
1) L-Glutamine => Carbamoyl phosphate. 2 ATP + L-Glutamine + HCO3- + H2O <=> 2 ADP + Orthophosphate + L-Glutamate + Carbamoyl phosphate (R00575, EC 6.3.5.5). Catalysed by carbamoyl-phosphate synthase large subunit: carB (FNB79_09140), FNB79_10110; carbamoyl-phosphate synthase small subunit: carA (FNB79_07465).
2) Carbamoyl phosphate => N-Carbamoyl-L-aspartate. Carbamoyl phosphate + L-Aspartate <=> Orthophosphate + N-Carbamoyl-L-aspartate (R01397, EC 2.1.3.2). Catalysed by aspartate carbamoyltransferase catalytic subunit: FNB79_12825.
3) N-Carbamoyl-L-aspartate <=> (S)-Dihydroorotate. (S)-Dihydroorotate + H2O <=> N-Carbamoyl-L-aspartate (R01993, EC 3.5.2.3). Catalysed by dihydroorotase: FNB79_05825, FNB79_12705.
4) (S)-Dihydroorotate <=> Orotate. (S)-Dihydroorotate + Quinone <=> Orotate + Hydroquinone (R01868, EC 1.3.5.2). Catalysed by dihydroorotate dehydrogenase: FNB79_09160.
5) Orotate + 5-Phospho-alpha-D-ribose 1-diphosphate <=> Orotidine 5'-phosphate. Orotidine 5'-phosphate + Diphosphate <=> Orotate + 5-Phospho-alpha-D-ribose 1-diphosphate (R01870, EC 2.4.2.10). Catalysed by orotate phosphoribosyltransferase: FNB79_07555.
6) Orotidine 5'-phosphate => UMP. Orotidine 5'-phosphate <=> UMP + CO2 (R00965, EC 4.1.1.23). Catalysed by orotidine-5'-phosphate decarboxylase: pyrF (FNB79_00170).

Reaction sequence 4 (genes listed for only part of it)
1) UDP => dUDP. Reaction R02018 (FNB79_00185, FNB79_04960, FNB79_04955), as in step 7 of reaction sequence 2.
2) dUDP <=> dUTP. Reaction R02331 (FNB79_15950), as in step 8 of reaction sequence 2.
3) dUTP => dUMP. dUTP + H2O <=> dUMP + Diphosphate (R02100, EC 3.6.1.23). Catalysed by dUTP diphosphatase: FNB79_03715.
4) dUMP => dTMP. dUMP + 5,10-Methylenetetrahydrofolate <=> Dihydrofolate + dTMP (R02101, EC 2.1.1.45). Catalysed by thymidylate synthase: FNB79_02465.
5) dTMP => dTDP. Reaction R02094. No gene is listed for this step.
6) dTDP <=> dTTP. ATP + dTDP <=> ADP + dTTP (R02093, EC 2.7.4.6). Catalysed by nucleoside-diphosphate kinase: FNB79_15950.

Further reactions
Uracil => UMP. UMP + Diphosphate <=> Uracil + 5-Phospho-alpha-D-ribose 1-diphosphate (R00966, EC 2.4.2.9). Catalysed by uracil phosphoribosyltransferase: FNB79_03820; pyrimidine operon attenuation protein / uracil phosphoribosyltransferase: FNB79_09260, pyrR (FNB79_12820).
UMP => Uridine. UMP + H2O <=> Uridine + Orthophosphate (R00963, EC 3.1.3.5). Catalysed by 5'-nucleotidase: FNB79_17050; 5'/3'-nucleotidase: surE (FNB79_06360).
Uridine => UMP. ATP + Uridine <=> ADP + UMP (R00964, EC 2.7.1.48). Catalysed by uridine kinase: FNB79_16685.
Uridine => UMP. UTP + Uridine <=> UDP + UMP (R00967). Catalysed by uridine kinase: FNB79_16685.
Uridine => UMP. GTP + Uridine <=> GDP + UMP (R00968, EC 2.7.1.48). Catalysed by uridine kinase: FNB79_16685.
Uridine => UMP. ITP + Uridine <=> IDP + UMP (R00970). Catalysed by uridine kinase: FNB79_16685.
Uridine <=> Uracil. Uridine + Orthophosphate <=> Uracil + alpha-D-Ribose 1-phosphate (R01876, EC 2.4.2.3). Catalysed by uridine phosphorylase: FNB79_12965.
Uridine => UMP. dGTP + Uridine <=> dGDP + UMP (R01880). Catalysed by uridine kinase: FNB79_16685.
Uridine => UMP. dTTP + Uridine <=> dTDP + UMP (R02097). Catalysed by uridine kinase: FNB79_16685.
Uridine => UMP. dCTP + Uridine <=> dCDP + UMP (R02327). Catalysed by uridine kinase: FNB79_16685.
Uridine => UMP. dUTP + Uridine <=> dUDP + UMP (R02332). Catalysed by uridine kinase: FNB79_16685.
dUMP => Deoxyuridine. dUMP + H2O <=> Deoxyuridine + Orthophosphate (R02102, EC 3.1.3.5). Catalysed by 5'-nucleotidase: FNB79_17050; 5'/3'-nucleotidase: surE.
Deoxyuridine => dUMP. ATP + Deoxyuridine <=> ADP + dUMP (R02099, EC 2.7.1.21). Catalysed by thymidine kinase: FNB79_04450.
Deoxyuridine <=> Uracil. Deoxyuridine + Orthophosphate <=> Uracil + 2-Deoxy-D-ribose 1-phosphate (R02484, EC 2.4.2.3). Catalysed by uridine phosphorylase: FNB79_12965.
dTMP => Thymidine. dTMP + H2O <=> Thymidine + Orthophosphate (R01569, EC 3.1.3.5). Catalysed by 5'-nucleotidase: FNB79_17050; 5'/3'-nucleotidase: surE.
Thymidine => dTMP. ATP + Thymidine <=> ADP + dTMP (R01567, EC 2.7.1.21). Catalysed by thymidine kinase: FNB79_04450.
dTTP => dTMP. dTTP + H2O <=> dTMP + Diphosphate (R11323, EC 3.6.1.-). Catalysed by nucleoside triphosphate pyrophosphatase: maf (FNB79_14500).
UTP => UMP. UTP + H2O <=> UMP + Diphosphate (R00662, EC 3.6.1.-). Catalysed by nucleoside triphosphate pyrophosphatase: maf.
CTP => CMP. CTP + H2O <=> CMP + Diphosphate (R00515, EC 3.6.1.-). Catalysed by nucleoside triphosphate pyrophosphatase: maf.
Cytidine => CMP. ATP + Cytidine <=> ADP + CMP (R00513, EC 2.7.1.48). Catalysed by uridine kinase: FNB79_16685.
CMP => Cytidine. CMP + H2O <=> Cytidine + Orthophosphate (R00511, EC 3.1.3.5). Catalysed by 5'-nucleotidase: FNB79_17050; 5'/3'-nucleotidase: surE.
Cytidine => CMP. UTP + Cytidine <=> UDP + CMP (R00516). Catalysed by uridine kinase: FNB79_16685.
CMP <=> CDP. ATP + CMP <=> ADP + CDP (R00512, EC 2.7.4.25). Catalysed by CMP/dCMP kinase: FNB79_12805.
dCMP => dUMP. dCMP + H2O <=> dUMP + Ammonia (R01663, EC 3.5.4.12). Catalysed by dCMP deaminase: FNB79_03220.
dCMP => Deoxycytidine. dCMP + H2O <=> Deoxycytidine + Orthophosphate (R01664, EC 3.1.3.5). Catalysed by 5'-nucleotidase: FNB79_17050; 5'/3'-nucleotidase: surE.
Deoxycytidine => dCMP. ATP + Deoxycytidine <=> ADP + dCMP (R01666, EC 2.7.1.74). Catalysed by deoxyadenosine/deoxycytidine kinase: FNB79_02415.
dCMP <=> dCDP. ATP + dCMP <=> ADP + dCDP (R01665, EC 2.7.4.25). Catalysed by CMP/dCMP kinase: FNB79_12805.
2'-Deoxy-5-hydroxymethylcytidine-5'-diphosphate => 2'-Deoxy-5-hydroxymethylcytidine-5'-triphosphate. 2'-Deoxy-5-hydroxymethylcytidine-5'-diphosphate + ATP <=> 2'-Deoxy-5-hydroxymethylcytidine-5'-triphosphate + ADP (R00139, EC 2.7.4.6). Catalysed by nucleoside-diphosphate kinase: FNB79_15950.
Deoxycytidine => Deoxyuridine. Deoxycytidine + H2O <=> Deoxyuridine + Ammonia (R02485, EC 3.5.4.5). Catalysed by cytidine deaminase: FNB79_01400.
Cytidine => CMP. GTP + Cytidine <=> GDP + CMP (R00517, EC 2.7.1.48). Catalysed by uridine kinase: FNB79_16685.
Cytidine => CMP. dATP + Cytidine <=> dADP + CMP (R01548). Catalysed by uridine kinase: FNB79_16685.
Cytidine => Uridine. Cytidine + H2O <=> Uridine + Ammonia (R01878, EC 3.5.4.5). Catalysed by cytidine deaminase: FNB79_01400.
Cytidine => CMP. dGTP + Cytidine <=> dGDP + CMP (R02091). Catalysed by uridine kinase: FNB79_16685.
Cytidine => CMP. dCTP + Cytidine <=> dCDP + CMP (R02371). Catalysed by uridine kinase: FNB79_16685.
Cytidine => CMP. dUTP + Cytidine <=> dUDP + CMP (R02372). Catalysed by uridine kinase: FNB79_16685.
3'-UMP => Uridine. 3'-UMP + H2O <=> Uridine + Orthophosphate (R01877, EC 3.1.3.6). Catalysed by 5'/3'-nucleotidase: surE.
3'-CMP => Cytidine. 3'-CMP + H2O <=> Cytidine + Orthophosphate (R02370, EC 3.1.3.6). Catalysed by 5'/3'-nucleotidase: surE.

This pathway is Pyrimidine metabolism - Formosa sediminum.
KEGG pathway fop00240
Class: Metabolism > Nucleotide metabolism

Modules complete in this genome
Pyrimidine ribonucleotide biosynthesis, UMP => UDP/UTP,CDP/CTP (M00052)
Deoxyribonucleotide biosynthesis, ADP/GDP/CDP/UDP => dATP/dGTP/dCTP/dUTP (M00053)
